Organism: Sagittarius serpentarius. Proteins placed by automatic annotation (unreviewed entries).

Other members. Genes: Th_1 (SAGSER_R00660, A0A7L2HUI6)

Pathway: dopamine biosynthesis (catecholamine biosynthesis) in Sagittarius serpentarius.
